MapMan bin: Cytoskeleton organisation > cytoskeleton-plasma membrane-cell wall interface > integrin-like protein (AT14a)
Species: Arabidopsis thaliana
Database: MapMan bin assignment (MapMan store resource 532)
Identifier: 20.6.1
Parent bin: Cytoskeleton organisation > cytoskeleton-plasma membrane-cell wall interface

Genes assigned to this bin (10):
- AT14A (transmembrane protein, putative (DUF677))
- AT2G18630 (transmembrane protein, putative (DUF677))
- AT3G28270 (transmembrane protein, putative (DUF677))
- AT3G28310 (hypothetical protein (DUF677))
- AT3G28320 (uncharacterized protein)
- AT4G34320 (transmembrane protein, putative (DUF677))
- AT4G34330 (transmembrane protein, putative (DUF677))
- AT5G66660 (pectinesterase, putative (DUF677))
- AT5G66670 (pectinesterase, putative (DUF677))
- AT5G66675 (transmembrane protein, putative (DUF677))
